# CRTAM
Organism: Pan troglodytes

Receptors in cell-cell communication lists:
- CADM1: listed by ConnectomeDB2025; inferred from the human pair; PMID 16091383, 30131958